One subsystem of EMBL GEMs Chryseobacterium angstadtii KM, a genome-scale metabolic model of Chryseobacterium angstadtii KM: 24 reactions and 24 genes.
The model file names no subsystems; reactions are grouped by the subsystem or pathway that their identifiers have in BiGG, VMH, KEGG or MetaCyc, so a group may be only a fragment of its pathway.

reaction | equation | compartment | EC | gene rule | PMID
Acetylornithine deacetylase | N2-Acetyl-L-ornithine + H2O -> Acetate + Ornithine | cytosol | 3.5.1.16 | WP_048507298.1 | -
Ornithine carbamoyltransferase | Carbamoyl phosphate + Ornithine <-> L-Citrulline + H+ + Phosphate | cytosol | 2.1.3.3 | WP_048507300.1 | -
Argininosuccinate synthase | L-Aspartate + ATP + L-Citrulline -> AMP + N(omega)-(L-Arginino)succinate + H+ + Diphosphate | cytosol | 6.3.4.5 | WP_048507297.1 or WP_048507303.1 | -
Argininosuccinate lyase | N(omega)-(L-Arginino)succinate <-> L-Arginine + Fumarate | cytosol | 4.3.2.1 | WP_048507297.1 | -
Arginine decarboxylase | L-Arginine + H+ -> Agmatine + CO2 | cytosol | 4.1.1.19 | WP_048505816.1 | -
Agmatinase | Agmatine + H2O -> Putrescine + Urea | cytosol | 3.5.3.11 | WP_048505068.1 or WP_048505814.1 or WP_048506859.1 | -
Putrescine Transaminase | 2-Oxoglutarate + Putrescine -> 4-Aminobutanal + L-Glutamate | cytosol | 2.6.1.82 | WP_048506156.1 | -
Aminobutyraldehyde dehydrogenase | 4-Aminobutanal + H2O + Nicotinamide adenine dinucleotide -> 4-Aminobutanoate + 2 H+ + Nicotinamide adenine dinucleotide - reduced | cytosol | 1.2.1.3 | WP_048506892.1 | -
4-aminobutyrate transaminase | 4-Aminobutanoate + 2-Oxoglutarate -> L-Glutamate + Succinic semialdehyde | cytosol | 2.6.1.19 | WP_048505717.1 or WP_048507721.1 | -
N-acetylglutamate synthase | Acetyl-CoA + L-Glutamate -> N-Acetyl-L-glutamate + Coenzyme A + H+ | cytosol | 2.3.1.1 | - | -
Acetylglutamate kinase | N-Acetyl-L-glutamate + ATP -> N-Acetyl-L-glutamyl 5-phosphate + ADP | cytosol | 2.7.2.8 | WP_048507299.1 | -
N-acetyl-g-glutamyl-phosphate reductase | N-Acetyl-L-glutamate 5-semialdehyde + Nicotinamide adenine dinucleotide phosphate + Phosphate <-> N-Acetyl-L-glutamyl 5-phosphate + H+ + Nicotinamide adenine dinucleotide phosphate - reduced | cytosol | 1.2.1.38 | WP_048507302.1 | -
Acetylornithine transaminase | N2-Acetyl-L-ornithine + 2-Oxoglutarate <-> N-Acetyl-L-glutamate 5-semialdehyde + L-Glutamate | cytosol | 2.6.1.11 | WP_048506156.1 or WP_048507301.1 | -
N-acetylornithine deacetylase | N-Acetyl-L-glutamate 5-semialdehyde + H2O -> Acetate + L-Glutamate 5-semialdehyde | cytosol | - | WP_048507298.1 | -
L-glutamate 5-semialdehyde dehydratase (spontaneous) | L-Glutamate 5-semialdehyde -> 1-Pyrroline-5-carboxylate + H+ + H2O | cytosol | - | none (spontaneous) | -
1-pyrroline-5-carboxylate dehydrogenase | 1-Pyrroline-5-carboxylate + 2 H2O + Nicotinamide adenine dinucleotide -> L-Glutamate + H+ + Nicotinamide adenine dinucleotide - reduced | cytosol | 1.5.1.12 | WP_048506277.1 | -
Pyrroline-5-carboxylate reductase | 1-Pyrroline-5-carboxylate + 2 H+ + Nicotinamide adenine dinucleotide phosphate - reduced -> Nicotinamide adenine dinucleotide phosphate + L-Proline | cytosol | 1.5.1.2 | WP_048506037.1 | -
Succinate-semialdehyde dehydrogenase (NAD) | H2O + Nicotinamide adenine dinucleotide + Succinic semialdehyde -> 2 H+ + Nicotinamide adenine dinucleotide - reduced + Succinate | cytosol | 1.2.1.24 | WP_048508440.1 | -
Succinate-semialdehyde dehydrogenase (NADP) | H2O + Nicotinamide adenine dinucleotide phosphate + Succinic semialdehyde -> 2 H+ + Nicotinamide adenine dinucleotide phosphate - reduced + Succinate | cytosol | 1.2.1.79 | WP_048508440.1 or WP_048508640.1 | -
Ornithine transaminase | 2-Oxoglutarate + Ornithine -> L-Glutamate + L-Glutamate 5-semialdehyde | cytosol | 2.6.1.13 | WP_048506156.1 | -
Aminopeptidase (pro-gly) | H2O + L-Prolinylglycine -> Glycine + L-Proline | cytosol | - | WP_048506880.1 or WP_048508888.1 | -
Carbamoyl-phosphate synthase (glutamine-hydrolysing) | 2 ATP + L-Glutamine + H2O + Bicarbonate -> 2 ADP + Carbamoyl phosphate + L-Glutamate + 2 H+ + Phosphate | cytosol | 6.3.5.5 | WP_048507293.1 and WP_048507477.1 | -
Glutathionylspermidine amidase | Glutathionylspermidine + H2O -> Reduced glutathione + Spermidine | cytosol | 3.5.1.-, 3.5.1.78 | WP_048505575.1 | -
Glutathionylspermidine synthetase | ATP + Reduced glutathione + Spermidine -> ADP + Glutathionylspermidine + H+ + Phosphate | cytosol | 6.3.1.8, 6.3.1.9 | WP_048505575.1 | -

Subsystem: Arginine and proline metabolism